Organism: Glycine max
Source: MapMan bin assignment (MapMan store resource 533)

Enoyl-CoA hydratase (2):
- LOC100811550 (3-hydroxyisobutyryl-CoA hydrolase-like protein 5)
- LOC100818188 (3-hydroxyisobutyryl-CoA hydrolase-like protein)

Hydroxyacyl-CoA dehydrogenase (1):
- LOC100813036 (NADP-dependent alkenal double bond reductase P2-like)

3-ketoacyl-CoA thiolase (4):
LOC100170734, LOC100789930, LOC100807194, LOC547735

Acetyl-CoA carboxylase (2):
LOC100778658 LOC100803679

MapMan bin: Secondary metabolism > phenolics > flavonoid biosynthesis > polyketide/acetate pathway
Identifier: 9.2.2.1
Parent bin: Secondary metabolism > phenolics > flavonoid biosynthesis
Child terms with annotated genes: Secondary metabolism > phenolics > flavonoid biosynthesis > polyketide/acetate pathway > enoyl-CoA hydratase (ECH) (2); Secondary metabolism > phenolics > flavonoid biosynthesis > polyketide/acetate pathway > hydroxyacyl-CoA dehydrogenase (HCD) (1); Secondary metabolism > phenolics > flavonoid biosynthesis > polyketide/acetate pathway > 3-ketoacyl-CoA thiolase (KAT) (4); Secondary metabolism > phenolics > flavonoid biosynthesis > polyketide/acetate pathway > acetyl-CoA carboxylase (ACC) (2)
